Endochondral ossification with skeletal dysplasias
Danio rerio pathway, WikiPathways WP4808
This pathway was inferred from Homo sapiens pathway WP4808.gpml (WP4808_r141620) with a 91.0% conversion rate.
Classified as: brachydactyly type A1; chondrodysplasia Blomstrand type; metaphyseal dysplasia; regulatory pathway; metaphyseal dysplasia-maxillary hypoplasia-brachydacty syndrome; polydactyly; chondrocyte; spondylometaepiphyseal dysplasia, short limb-hand type; osteoclast; obsolete osteochondroclast; osteogenesis imperfecta; Greig cephalopolysyndactyly syndrome; achondroplasia; hypochondroplasia; spondyloepimetaphyseal dysplasia, Missouri type; osteoglophonic dysplasia; camptodactyly-tall stature-scoliosis-hearing loss syndrome; Jansen's metaphyseal chondrodysplasia; Eiken syndrome; Schmid metaphyseal chondrodysplasia; Crouzon syndrome-acanthosis nigricans syndrome; cleidocranial dysplasia; acrocapitofemoral dysplasia; Pallister-Hall syndrome; Pfeiffer syndrome; Muenke Syndrome

Taken from existing Endochondral Ossification pathway

Added diseases linked with a dotted arrow to GeneProduct nodes, dotted arrow indicates what diseases are caused by mutation in the respective genes.

Steps of the pathway (the order is not curated; it follows the arrows of the diagram):
1. fgf18a leads to fgfr3
2. fgf18a leads to vegfaa
3. fgfr3 leads to OMIM:100800 Achondroplasia; OMIM:612247 Crouzon syndrome with acanthosis nigricans; OMIM:616482 Achondroplasia, severe, with developmental delay and acanthosis nigricans; OMIM:187601 Thanatophoric dysplasia, type II; OMIM:187600 Thanatophoric dysplasia, type I; OMIM:602849 Muenke syndrome; OMIM:146000 Hypochondroplasia; OMIM:610474 Camptodactyly, tall stature, and hearing loss syndrome (dashed line)
4. fgfr3 leads to stat1a
5. stat1a leads to Hypertrophy
6. stat1a inhibits Proliferation
7. Hypertrophy inhibits col2a1a
8. Hypertrophy leads to dhh (dashed line)
9. Hypertrophy leads to col10a1a
10. col2a1a leads to OMIM:151210 Platyspondylic lethal skeletal dysplasia, Torrance type; OMIM:183900 Spondyloepiphyseal dysplasia congenita; OMIM:609162 Czech dysplasia; OMIM:184250 Spondyloepimetaphyseal dysplasia, Strudwick type; OMIM:108300 Stickler syndrome, type I; OMIM:271700 Spondyloperipheral dysplasia; OMIM:200610 Achondrogenesis, type II; OMIM:608805 Avascular necrosis of femoral head, primary, 1; OMIM:156550 Kniest dysplasia (dashed line)
11. col2a1a leads to Hypertrophy
12. col2a1a leads to mmp30
13. col2a1a leads to ddr2b
14. col2a1a leads to degradation (with (mmp30, mmp9))
15. mmp30 leads to OMIM:602111 Spondyloepimetaphyseal dysplasia, Missouri type; OMIM:250400 Metaphyseal dysplasia, Spahr type (dashed line)
16. ddr2b leads to OMIM:271665 Spondylometaepiphyseal dysplasia, short limb-hand type (dashed line)
17. dhh leads to Proliferation
18. dhh <-> BMPs
19. dhh leads to OMIM:185900 Chromosome 2q35 duplication syndrome; OMIM:607778 Acrocapitofemoral dysplasia; OMIM:112500 Brachydactyly, type A1 (dashed line)
20. dhh leads to Osteoblastic differentiation
21. dhh leads to ptch1
22. dhh leads to tgfb2
23. BMPs inhibits FGF2
24. FGF2 inhibits Proliferation
25. FGF2 inhibits dhh
26. FGF2 inhibits pth1r
27. pth1r inhibits Hypertrophy
28. pth1r leads to Proliferation
29. pth1r leads to OMIM:600002 Eiken syndrome; OMIM:215045 Chondrodysplasia, Blomstrand type; OMIM:156400 Metaphyseal chondrodysplasia, Jansen type (dashed line)
30. ptch1 inhibits gli3
31. ptch1 leads to tgfb2
32. gli3 leads to Hypertrophy (dashed line)
33. gli3 inhibits Proliferation
34. gli3 inhibits pthlhb (dashed line)
35. gli3 leads to OMIM:174700 Polydactyly, Preaxial IV; OMIM:146510 Pallister-Hall syndrome; OMIM:175700 Greig cephalopolysyndactyly syndrome (dashed line)
36. pthlhb leads to sox9b
37. pthlhb leads to pth1r
38. pthlhb leads to nkx3-2
39. sox9b inhibits Hypertrophy
40. sox9b leads to Proliferation
41. sox9b leads to col2a1a
42. sox9b inhibits runx2a
43. sox9b leads to sox6
44. sox9b leads to sox5
45. runx2a leads to Hypertrophy
46. runx2a leads to dhh
47. runx2a leads to col10a1a
48. runx2a leads to OMIM:119600 Cleidocranial dysplasia; OMIM:156510 Metaphyseal dysplasia with maxillary hypoplasia with or without brachydactyly (dashed line)
49. col10a1a leads to ddr2b
50. col10a1a leads to OMIM:156500 Metaphyseal chondrodysplasia, Schmid type (dashed line)
51. sox6 inhibits Full differentiation
52. sox5 inhibits Full differentiation
53. nkx3-2 inhibits runx2a
54. tgfb2 leads to pthlhb
55. tgfb2 inhibits scin
56. scin leads to Hypertrophy
57. vegfaa leads to Vascular invasion
58. gh1 leads to il11ra
59. il11ra leads to igf1
60. igf1 leads to igf1rb
61. igf1rb leads to Hypertrophy (dashed line)
62. igf1rb leads to Proliferation
63. frzb inhibits WNT signaling canonical / non-canonical
64. WNT signaling canonical / non-canonical -- Hypertrophy
65. WNT signaling canonical / non-canonical -- Proliferation
66. thraa leads to igf1
67. thraa leads to igf1rb
68. thraa leads to LO018430.2
69. thraa leads to stat5a
70. TNAP leads to Mineralization
71. TNAP leads to Hypertrophy
72. runx2a leads to OMIM:156510 Metaphyseal dysplasia with maxillary hypoplasia with Or without brachydactyly; OMIM:119600 Cleidocranial dysplasia (dashed line)
73. runx2a leads to vegfaa
74. si:busm1-57f23.1 inhibits enpp1
75. si:busm1-57f23.1 leads to Dying
76. si:busm1-57f23.1 leads to Hypertrophy
77. enpp1 inhibits Mineralization
78. bmp6 -- Hypertrophy (Direction of effect unclear)
79. bmp6 leads to Proliferation (dashed line)
80. igf2a leads to igf1rb
81. kif3a inhibits Hypertrophy
82. ift88 leads to Hypertrophy
83. Triiodothyronine leads to thraa
84. Triiodothyronine leads to Dying
85. thraa leads to fgfr3
86. thraa leads to Hypertrophy
87. Thyroid hormone leads to thraa
88. bmp7a leads to Proliferation
89. acana leads to degradation (with (mmp30, mmp9), (adamts5, adamts1, ADAMTS4))
90. Gs leads to cAMP
91. cAMP leads to prkacba
92. prkacba leads to sox9b
93. mmp9 leads to OMIM:613073 Metaphyseal anadysplasia 2 (dashed line)
94. Integrins -- col2a1a
95. Integrins -- col10a1a
96. pth1a leads to pth1r
97. pth1a inhibits runx2a
98. Thyroid hormone inhibits pth1r
99. chst11 leads to tgfb1a (dashed line)
100. tgfb1a leads to Dying
101. tgfb1a inhibits Hypertrophy
102. tgfb1a leads to pthlhb
103. mef2ca leads to col10a1a
104. mef2ca leads to runx2a
105. serpinh1b leads to OMIM:613848 Osteogenesis imperfecta, type X (dashed line)
106. Oxygen leads to runx2a
107. Oxygen leads to hdac4
108. hdac4 inhibits runx2a
109. hdac4 leads to OMIM:600430 Chromosome 2q37 deletion syndrome (dashed line)
110. fgfr1a leads to OMIM:615465 Hartsfield syndrome; OMIM:101600 Pfeiffer syndrome; OMIM:166250 Osteoglophonic dysplasia (dashed line)
111. (runx3, runx2a) leads to Full differentiation
112. cdkn1cb leads to OMIM:614732 Intrauterine growth retardation, metaphyseal dysplasia, adrenal hypoplasia congenita, and genital anomalies (dashed line)
113. mgp leads to OMIM:245150 Keutel syndrome (dashed line)

Also drawn, without a connecting line: ctss1; plat; plaub

Gene products (59): alpl, fgfr3, mmp30, acana, bmpr1ab, dhh, fgfr1a, igf2a, bmp6, igf1, slc38a2, tgfb1a, cab39, mef2ca, col2a1a, adamts5, runx3, pth1a, fgf18a, scin, runx2a, fgf2, sox6, ptch1, enpp1, prkacba, kif3a, chst11, ctss1, tgfb2, LO018430.2, gh1, gli3, hmgcs1, vegfaa, mmp9, serpinh1b, bmp7a, cdkn1cb, sox9b, thraa, stat1a, adamts1, il11ra, plaub, mgp, stat5a, col10a1a, igf1rb, ift88, ddr2b, nkx3-2, si:busm1-57f23.1, frzb, plat, hdac4, pthlhb, pth1r, sox5

Small molecules: Oxygen (HMDB0001377), Triiodothyronine (CHEBI:24864), Thyroid hormone (CHEBI:60311), cAMP (HMDB0000058)

Diagram labels: Cartilage; Chondrocyte proliferation; Chondrocyte (pre)hypertrophy; Chondrocyte death; Removal of extracellular matrix and invasion by bone cells; Bone; Removal of cartilage matrix; Cathepsins and calpains
Notes on components:
- scin: PMID: 17097081
- ctss1: Taken as homologue to mouse Cathepsin L (Ctsl)
- si:busm1-57f23.1: Taken as human homologue of mouse Cst10
- si:busm1-57f23.1: PMID: 13679380
References:
- Belluoccio D et al. (2008) A microarray approach for comparative expression profiling of the discrete maturation zones of mouse growth plate cartilage. Biochim Biophys Acta. PMID 18374667
- Randau TM et al. (2013) The effect of dexamethasone and triiodothyronine on terminal differentiation of primary bovine chondrocytes and chondrogenically differentiated mesenchymal stem cells. PLoS One. PMID 23977373
- Mackie EJ et al. (2008) Endochondral ossification: how cartilage is converted into bone in the developing skeleton. Int J Biochem Cell Biol. PMID 17659995